A KEGG organism pathway
Organism: Chlamydophila parapsittaci (Prokaryotes > Bacteria > Chlamydiota > Chlamydia)
Genes are placed on KEGG's reference pathway by orthology. The organism may not use every step.
Only part of this genome's gene assignments is listed here.

[Genes]
rpoB (FI836_01025): DNA-directed RNA polymerase subunit beta [K03043; EC 2.7.7.6]
rpoC (FI836_01020): DNA-directed RNA polymerase subunit beta' [K03046; EC 2.7.7.6]

This pathway is RNA polymerase - Chlamydophila parapsittaci.
KEGG pathway cpaa03020
Class: Genetic Information Processing > Transcription
